DNA damage response > homologous recombination repair (HR) > Smc5-Smc6 complex > NSE2-SMC5-SMC6 subcomplex > component SMC5
Lupinus albus, MapMan bin assignment (PLAZA 5.0)

Identifier: 14.3.6.1.1
Parent bin: DNA damage response > homologous recombination repair (HR) > Smc5-Smc6 complex > NSE2-SMC5-SMC6 subcomplex

Genes assigned to this bin (1):
- Lalb_Chr04g0263871
